EMBL GEMs Chitinophaga niabensis DSM 24787: Alanine and Aspartate Metabolism
Organism: Chitinophaga niabensis DSM 24787
10 reactions and 16 genes.
The model file names no subsystems; reactions are grouped by the subsystem or pathway that their identifiers have in BiGG, VMH, KEGG or MetaCyc, so a group may be only a fragment of its pathway.

reaction | equation | compartment | EC | gene rule | PMID
ALAR: Alanine racemase | L-Alanine <-> D-Alanine | cytosol | 5.1.1.1 | WP_074240651.1 or WP_074240999.1 | -
DAAD: D-Amino acid dehydrogenase | D-Alanine + Flavin adenine dinucleotide oxidized + H2O -> Flavin adenine dinucleotide reduced + Ammonium + Pyruvate | cytosol | 1.4.99.1 | WP_074237642.1 | -
ALATA_L: L-alanine transaminase | 2-Oxoglutarate + L-Alanine <-> L-Glutamate + Pyruvate | cytosol | 2.6.1.2 | WP_074239234.1 or WP_074240001.1 | -
ASPTA: Aspartate transaminase | 2-Oxoglutarate + L-Aspartate <-> L-Glutamate + Oxaloacetate | cytosol | 2.6.1.1 | WP_074237126.1 or WP_074237407.1 or WP_074239234.1 or WP_074239481.1 or WP_074239771.1 or WP_074240001.1 or WP_074242027.1 | -
ASNNpp: L-asparaginase | L-Asparagine + H2O -> L-Aspartate + Ammonium | periplasm | 3.5.1.38 | WP_074241011.1 or WP_074241735.1 | -
ASNN: L-asparaginase | L-Asparagine + H2O -> L-Aspartate + Ammonium | cytosol | 3.5.1.38 | WP_074239916.1 or WP_074241011.1 or WP_074241735.1 | -
ASNS1: Asparagine synthase (glutamine-hydrolysing) | L-Aspartate + ATP + L-Glutamine + H2O -> AMP + L-Asparagine + L-Glutamate + H+ + Diphosphate | cytosol | 6.3.5.4 | WP_074238688.1 | -
ASNS2: Asparagine synthetase | L-Aspartate + ATP + Ammonium -> AMP + L-Asparagine + H+ + Diphosphate | cytosol | 6.3.1.1 | WP_074241735.1 | -
ASPO1: L-aspartate oxidase | L-Aspartate + H2O + O2 -> Hydrogen peroxide + Ammonium + Oxaloacetate | cytosol | 1.4.3.2 | WP_074243112.1 | -
ASPT: L-aspartase | L-Aspartate -> Fumarate + Ammonium | cytosol | 4.3.1.1 | WP_074241734.1 | -